# Arginine and proline metabolism - Pseudomonas luteola
KEGG pathway plul00330
Organism: Pseudomonas luteola (Prokaryotes > Bacteria > other Gammaproteobacteria > Pseudomonas)
Projected from a reference pathway through KEGG orthologs, so not all of it need apply to this organism.
Class: Metabolism > Amino acid metabolism

Arginine succinyltransferase pathway, arginine => glutamate (module M00879, complete in this genome):
1. L-Arginine => N2-Succinyl-L-arginine. Succinyl-CoA + L-Arginine <=> CoA + N2-Succinyl-L-arginine (R00832, EC 2.3.1.109). Catalysed by arginine N-succinyltransferase: aruF (FOB45_12180), astA (FOB45_12185).
2. N2-Succinyl-L-arginine => N2-Succinyl-L-ornithine. N2-Succinyl-L-arginine + 2 H2O <=> N2-Succinyl-L-ornithine + CO2 + 2 Ammonia (R04189, EC 3.5.3.23). Catalysed by succinylarginine dihydrolase: astB (FOB45_12195).
3. N2-Succinyl-L-ornithine => N-Succinyl-L-glutamate 5-semialdehyde. N2-Succinyl-L-ornithine + 2-Oxoglutarate <=> N-Succinyl-L-glutamate 5-semialdehyde + L-Glutamate (R04217, EC 2.6.1.81). Catalysed by succinylornithine aminotransferase: FOB45_12175.
4. N-Succinyl-L-glutamate 5-semialdehyde => N-Succinyl-L-glutamate. N-Succinyl-L-glutamate 5-semialdehyde + NAD+ + H2O <=> N-Succinyl-L-glutamate + NADH + H+ (R05049, EC 1.2.1.71). Catalysed by succinylglutamic semialdehyde dehydrogenase: astD (FOB45_12190).
5. N-Succinyl-L-glutamate => L-Glutamate. N-Succinyl-L-glutamate + H2O <=> L-Glutamate + Succinate (R00411, EC 3.5.1.96). Catalysed by succinylglutamate desuccinylase: astE (FOB45_12205).

Proline biosynthesis, glutamate => proline (module M00015, complete in this genome):
1. L-Glutamate => L-Glutamyl 5-phosphate. ATP + L-Glutamate <=> ADP + L-Glutamyl 5-phosphate (R00239, EC 2.7.2.11). Catalysed by glutamate 5-kinase: FOB45_21110.
2. L-Glutamyl 5-phosphate => L-Glutamate 5-semialdehyde. L-Glutamate 5-semialdehyde + Orthophosphate + NADP+ <=> L-Glutamyl 5-phosphate + NADPH + H+ (R03313, EC 1.2.1.41). Catalysed by glutamate-5-semialdehyde dehydrogenase: FOB45_21535.
3. L-Glutamate 5-semialdehyde <=> (S)-1-Pyrroline-5-carboxylate. L-Glutamate 5-semialdehyde <=> (S)-1-Pyrroline-5-carboxylate + H2O (R03314). Non-enzymatic.
4. (S)-1-Pyrroline-5-carboxylate <=> L-Proline. L-Proline + NADP+ <=> (S)-1-Pyrroline-5-carboxylate + NADPH + H+ (R01251, EC 1.5.1.2). Catalysed by pyrroline-5-carboxylate reductase: FOB45_03955, FOB45_03965, FOB45_09945.

Proline degradation, proline => glutamate (module M00970, complete in this genome):
1. L-Proline => (S)-1-Pyrroline-5-carboxylate. L-Proline + Quinone <=> (S)-1-Pyrroline-5-carboxylate + Hydroquinone (R01253, EC 1.5.5.2). Catalysed by RHH-type transcriptional regulator, proline utilization regulon repressor / proline dehydrogenase / delta 1-pyrroline-5-carboxylate dehydrogenase: putA (FOB45_07605).
2. (S)-1-Pyrroline-5-carboxylate <=> L-Glutamate 5-semialdehyde. L-Glutamate 5-semialdehyde <=> (S)-1-Pyrroline-5-carboxylate + H2O (R03314). Non-enzymatic.
3. L-Glutamate 5-semialdehyde => L-Glutamate. L-Glutamate 5-semialdehyde + NADP+ + H2O <=> L-Glutamate + NADPH + H+ (R13148, EC 1.2.1.88). Catalysed by RHH-type transcriptional regulator, proline utilization regulon repressor / proline dehydrogenase / delta 1-pyrroline-5-carboxylate dehydrogenase: putA.

Polyamine biosynthesis, arginine => agmatine => putrescine => spermidine (module M00133, partly present):
1. L-Arginine => Agmatine. L-Arginine <=> Agmatine + CO2 (R00566, EC 4.1.1.19). Catalysed by arginine decarboxylase: speA (FOB45_09880).
2. Agmatine => Putrescine. Reaction R01157. No gene is listed for this step.
3. New starting compound: S-Adenosyl-L-methionine => S-Adenosylmethioninamine. S-Adenosyl-L-methionine + H+ <=> S-Adenosylmethioninamine + CO2 (R00178, EC 4.1.1.50). Catalysed by S-adenosylmethionine decarboxylase: speD (FOB45_07225).
4. S-Adenosylmethioninamine + Putrescine => Spermidine. S-Adenosylmethioninamine + Putrescine <=> 5'-Methylthioadenosine + Spermidine (R01920, EC 2.5.1.16). Catalysed by spermidine synthase: speE (FOB45_16950).

GABA biosynthesis, eukaryotes, putrescine => GABA (module M00135, partly present):
1. Putrescine => N-Acetylputrescine. Reaction R01156. No gene is listed for this step.
2. N-Acetylputrescine => N4-Acetylaminobutanal. N-Acetylputrescine + H2O + Oxygen <=> N4-Acetylaminobutanal + Ammonia + Hydrogen peroxide (R04025, EC 1.4.3.4). Catalysed by monoamine oxidase: FOB45_09080.
3. N4-Acetylaminobutanal => 4-Acetamidobutanoate. N4-Acetylaminobutanal + NAD+ + H2O <=> 4-Acetamidobutanoate + NADH + H+ (R05050, EC 1.2.1.3). Catalysed by aldehyde dehydrogenase (NAD+): FOB45_26515.
4. 4-Acetamidobutanoate => 4-Aminobutanoate. Reaction R01987. No gene is listed for this step.

Further reactions:
gamma-L-Glutamylputrescine => gamma-Glutamyl-gamma-aminobutyraldehyde. gamma-L-Glutamylputrescine + H2O + Oxygen <=> gamma-Glutamyl-gamma-aminobutyraldehyde + Ammonia + Hydrogen peroxide (R07415, EC 1.4.3.-). Catalysed by gamma-glutamylputrescine oxidase: FOB45_26470, FOB45_13125.
(S)-1-Pyrroline-5-carboxylate <=> L-Proline. L-Proline + NAD+ <=> (S)-1-Pyrroline-5-carboxylate + NADH + H+ (R01248, EC 1.5.1.2). Catalysed by pyrroline-5-carboxylate reductase: FOB45_03955, FOB45_03965, FOB45_09945.
L-Ornithine => Putrescine. L-Ornithine <=> Putrescine + CO2 (R00670, EC 4.1.1.17). Catalysed by ornithine decarboxylase: FOB45_20860.
4-Guanidinobutanamide => 4-Guanidinobutanoate. 4-Guanidinobutanamide + H2O <=> 4-Guanidinobutanoate + Ammonia (R03180, EC 3.5.1.4). Catalysed by amidase: FOB45_03700, FOB45_03785, FOB45_04630, FOB45_05945.
4-Guanidinobutanoate <=> 4-Aminobutanoate. 4-Guanidinobutanoate + H2O <=> 4-Aminobutanoate + Urea (R01990, EC 3.5.3.7). Catalysed by guanidinobutyrase: speB (FOB45_13175).
Octopine => L-Arginine. Octopine + H2O + Acceptor <=> L-Arginine + Pyruvate + Reduced acceptor (R12707). Catalysed by octopine oxidase subunit A: FOB45_03660; octopine oxidase subunit B: FOB45_03670, FOB45_03810.
4-Guanidinobutanal => 4-Guanidinobutanoate. 4-Guanidinobutanal + NAD+ + H2O <=> 4-Guanidinobutanoate + NADH + H+ (R03177, EC 1.2.1.54). Catalysed by 4-guanidinobutyraldehyde dehydrogenase / NAD-dependent aldehyde dehydrogenase: FOB45_23600.
Agmatine => N-Carbamoylputrescine. Agmatine + H2O <=> N-Carbamoylputrescine + Ammonia (R01416, EC 3.5.3.12). Catalysed by agmatine deiminase: aguA (FOB45_08655).
4-Aminobutyraldehyde => 4-Aminobutanoate. 4-Aminobutyraldehyde + NADP+ + H2O <=> 4-Aminobutanoate + NADPH + H+ (R01986, EC 1.2.1.3). Catalysed by aldehyde dehydrogenase (NAD+): FOB45_26515.
4-Aminobutyraldehyde => 4-Aminobutanoate. 4-Aminobutyraldehyde + NAD+ + H2O <=> 4-Aminobutanoate + NADH + H+ (R02549, EC 1.2.1.3, 1.2.1.-). Catalysed by aldehyde dehydrogenase (NAD+): FOB45_26515; 4-guanidinobutyraldehyde dehydrogenase / NAD-dependent aldehyde dehydrogenase: FOB45_23600.
Putrescine => 4-Aminobutyraldehyde. Putrescine + Pyruvate <=> 4-Aminobutyraldehyde + L-Alanine (R08714, EC 2.6.1.113). Catalysed by putrescine---pyruvate transaminase: FOB45_08685.
Creatinine => N-Methylhydantoin. Creatinine + H2O <=> N-Methylhydantoin + Ammonia (R02922, EC 3.5.4.21). Catalysed by cytosine/creatinine deaminase: codA (FOB45_11210).
L-Glutamate 5-semialdehyde => L-Glutamate. L-Glutamate 5-semialdehyde + NAD+ + H2O <=> L-Glutamate + NADH + H+ (R00245, EC 1.2.1.88). Catalysed by RHH-type transcriptional regulator, proline utilization regulon repressor / proline dehydrogenase / delta 1-pyrroline-5-carboxylate dehydrogenase: putA.
(S)-1-Pyrroline-5-carboxylate => L-Glutamate. (S)-1-Pyrroline-5-carboxylate + NAD+ + 2 H2O <=> L-Glutamate + NADH + H+ (R00707, EC 1.2.1.88). Catalysed by RHH-type transcriptional regulator, proline utilization regulon repressor / proline dehydrogenase / delta 1-pyrroline-5-carboxylate dehydrogenase: putA.
L-1-Pyrroline-3-hydroxy-5-carboxylate => Hydroxyproline. Hydroxyproline + NAD+ <=> L-1-Pyrroline-3-hydroxy-5-carboxylate + NADH + H+ (R03291, EC 1.5.1.2). Catalysed by pyrroline-5-carboxylate reductase: FOB45_03955, FOB45_03965, FOB45_09945.
L-1-Pyrroline-3-hydroxy-5-carboxylate => Hydroxyproline. Hydroxyproline + NADP+ <=> L-1-Pyrroline-3-hydroxy-5-carboxylate + NADPH + H+ (R03293, EC 1.5.1.2). Catalysed by pyrroline-5-carboxylate reductase: FOB45_03955, FOB45_03965, FOB45_09945.
L-4-Hydroxyglutamate semialdehyde => L-erythro-4-Hydroxyglutamate. L-erythro-4-Hydroxyglutamate + NADH + H+ <=> L-4-Hydroxyglutamate semialdehyde + NAD+ + H2O (R05051, EC 1.2.1.88). Catalysed by RHH-type transcriptional regulator, proline utilization regulon repressor / proline dehydrogenase / delta 1-pyrroline-5-carboxylate dehydrogenase: putA.
L-erythro-4-Hydroxyglutamate => (4R)-4-Hydroxy-2-oxoglutarate. L-erythro-4-Hydroxyglutamate + 2-Oxoglutarate <=> (4R)-4-Hydroxy-2-oxoglutarate + L-Glutamate (R05052, EC 2.6.1.1). Catalysed by aspartate aminotransferase: FOB45_15450.
L-1-Pyrroline-3-hydroxy-5-carboxylate => L-erythro-4-Hydroxyglutamate. L-1-Pyrroline-3-hydroxy-5-carboxylate + NAD+ + 2 H2O <=> L-erythro-4-Hydroxyglutamate + NADH + H+ (R04444, EC 1.2.1.88). Catalysed by RHH-type transcriptional regulator, proline utilization regulon repressor / proline dehydrogenase / delta 1-pyrroline-5-carboxylate dehydrogenase: putA.
L-1-Pyrroline-3-hydroxy-5-carboxylate => L-erythro-4-Hydroxyglutamate. L-1-Pyrroline-3-hydroxy-5-carboxylate + NADP+ + 2 H2O <=> L-erythro-4-Hydroxyglutamate + NADPH + H+ (R04445, EC 1.2.1.88). Catalysed by RHH-type transcriptional regulator, proline utilization regulon repressor / proline dehydrogenase / delta 1-pyrroline-5-carboxylate dehydrogenase: putA.
Peptide => L-Proline. Peptide + H2O <=> L-Proline + Peptide (R00135, EC 3.4.11.5). Catalysed by proline iminopeptidase: pip (FOB45_21955), pip (FOB45_16220).

Modules complete in this genome:
Proline biosynthesis, glutamate => proline (M00015)
Arginine succinyltransferase pathway, arginine => glutamate (M00879)
Proline degradation, proline => glutamate (M00970)
